# Protein homeostasis > ubiquitin-proteasome system > 26S proteasome > 19S regulatory particle > non-ATPase components > regulatory component RPN3

Organism: Zea mays
Source: MapMan bin assignment (PLAZA 5.0)

Genes assigned to this bin (2):
- LOC100282792 (26S proteasome non-ATPase regulatory subunit 3)
- LOC100283005 (uncharacterized LOC100283005)

Identifier: 19.2.5.2.2.3
Parent bin: Protein homeostasis > ubiquitin-proteasome system > 26S proteasome > 19S regulatory particle > non-ATPase components
